Pathway: Phosphotransferase system (PTS) - Limosilactobacillus gastricus
KEGG pathway lgas02060
Organism: Limosilactobacillus gastricus (Prokaryotes > Bacteria > Bacilli > Limosilactobacillus)
The steps and any description are KEGG's general ones. This genome's genes are matched to them by orthology.
Class: Environmental Information Processing > Membrane transport

[Interactions and regulation (reference wiring, genes placed by orthology)]
- ptsP activates LG045_06870 [ptsH] by phosphorylation.
- LG045_06870 [ptsH] activates LG045_04005 [bglF]/LG045_08610 [bglF], LG045_03465 [celB], the complex of LG045_08045 [manZ] + LG045_07725 [manY]/LG045_08050 [manY] + manX and the complex of LG045_03160 [gatB] + LG045_03155 [gatC] + LG045_03150 [gatA] by phosphorylation.
- The complex of LG045_08045 [manZ] + LG045_07725 [manY]/LG045_08050 [manY] + manX is linked to D-Mannose 6-phosphate (relation type not given).
- LG045_04005 [bglF]/LG045_08610 [bglF] is linked to Arbutin 6-phosphate/Salicin 6-phosphate (relation type not given).
- The complex of LG045_03160 [gatB] + LG045_03155 [gatC] + LG045_03150 [gatA] is linked to Galactitol 1-phosphate (relation type not given).
- LG045_03465 [celB] is linked to N,N'-Diacetylchitobiose 6'-phosphate/6-Phospho-beta-D-glucosyl-(1,4)-D-glucose (relation type not given).
- D-Mannose is linked to the complex of LG045_08045 [manZ] + LG045_07725 [manY]/LG045_08050 [manY] + manX (relation type not given).
- Arbutin/Salicin is linked to LG045_04005 [bglF]/LG045_08610 [bglF] (relation type not given).
- Nitrogen is linked to LG045_03145 [ptsN] (relation type not given).
- Galactitol is linked to the complex of LG045_03160 [gatB] + LG045_03155 [gatC] + LG045_03150 [gatA] (relation type not given).
- Cellobiose/Chitobiose is linked to LG045_03465 [celB] (relation type not given).

[Genes]
- ptsP (LG045_08905): phosphoenolpyruvate--protein phosphotransferase [K08483; EC 2.7.3.9]
- LG045_06870: phosphocarrier protein HPr [K02784]
- LG045_04005: PTS beta-glucoside transporter subunit EIIBCA [K02757; EC 2.7.1.-]
- LG045_08610: PTS beta-glucoside transporter subunit EIIBCA [K02757; EC 2.7.1.-]
- LG045_03465: hypothetical protein [K02761]
- manX (LG045_08055): PTS mannose transporter subunit IIAB [K02794; EC 2.7.1.191]
- LG045_07725: PTS mannose/fructose/sorbose transporter subunit IIC [K02795]
- LG045_08050: mannose/fructose/sorbose family PTS transporter subunit IIC [K02795]
- LG045_08045: PTS mannose family transporter subunit IID [K02796]
- LG045_03150: PTS sugar transporter subunit IIA [K02773; EC 2.7.1.200]
- LG045_03160: PTS galactitol transporter subunit IIB [K02774; EC 2.7.1.200]
- LG045_03155: PTS galactitol transporter subunit IIC [K02775]
- LG045_03145: hypothetical protein [K02806; EC 2.7.1.-]
